L-proline degradation into L-glutamate in Choiromyces venosus 120613-1

Class: Amino-acid degradation. Proteins placed by automatic annotation (unreviewed entries).

Sub-pathway: L-glutamate from L-proline
Step 2 of 2: L-glutamate gamma-semialdehyde dehydrogenase (EC 1.2.1.88). Genes: L873DRAFT_1921668 (A0A3N4JFE8)
  L-glutamate 5-semialdehyde + NAD(+) + H2O = L-glutamate + NADH + 2 H(+) [RHEA:30235]
